Urea degradation in Catellatospora coxensis

Class: Nitrogen metabolism. Proteins placed by automatic annotation (unreviewed entries).

Sub-pathway: CO(2) and NH(3) from urea (urease route)
Step 1 of 1: urease (EC 3.5.1.5). Genes: ureA (Cco03nite_40350, A0A8J3L6J5), ureB (Cco03nite_40360, A0A8J3P7Q1), ureC (Cco03nite_40370, A0A8J3P856)
  urea + 2 H2O + H(+) = hydrogencarbonate + 2 NH4(+) [RHEA:20557]
